# Fatty acid biosynthesis - Bengtsoniella intestinalis
KEGG pathway bie00061
Organism: Bengtsoniella intestinalis (Prokaryotes > Bacteria > Clostridia > Bengtsoniella)
The steps and any description are KEGG's general ones. This genome's genes are matched to them by orthology.
Only part of this genome's gene assignments is listed here.
Class: Metabolism > Lipid metabolism

Fatty acid biosynthesis, elongation (module M00083, complete in this genome):
1. Acetyl-[acyl-carrier protein] + Malonyl-[acyl-carrier protein] => Acetoacetyl-[acp]. Acetyl-[acyl-carrier protein] + Malonyl-[acyl-carrier protein] <=> Acetoacetyl-[acp] + CO2 + Acyl-carrier protein (R04355, EC 2.3.1.179). Catalysed by 3-oxoacyl-[acyl-carrier-protein] synthase II: fabF (RFF05_02145).
2. Acetoacetyl-[acp] <=> (3R)-3-Hydroxybutanoyl-[acyl-carrier protein]. Reaction R04533.
3. (3R)-3-Hydroxybutanoyl-[acyl-carrier protein] <=> But-2-enoyl-[acyl-carrier protein]. (3R)-3-Hydroxybutanoyl-[acyl-carrier protein] <=> But-2-enoyl-[acyl-carrier protein] + H2O (R04428, EC 4.2.1.59). Catalysed by 3-hydroxyacyl-[acyl-carrier-protein] dehydratase: fabZ (RFF05_02150).
4. But-2-enoyl-[acyl-carrier protein] <=> Butyryl-[acp]. Reaction R04429 or R04430.
5. Butyryl-[acp] + Malonyl-[acyl-carrier protein] => 3-Oxohexanoyl-[acp]. Butyryl-[acp] + Malonyl-[acyl-carrier protein] <=> 3-Oxohexanoyl-[acp] + CO2 + Acyl-carrier protein (R04952, EC 2.3.1.179). Catalysed by 3-oxoacyl-[acyl-carrier-protein] synthase II: fabF.
6. 3-Oxohexanoyl-[acp] <=> (3R)-3-Hydroxyhexanoyl-[acyl-carrier protein]. Reaction R04953.
7. (3R)-3-Hydroxyhexanoyl-[acyl-carrier protein] <=> trans-Hex-2-enoyl-[acp]. (3R)-3-Hydroxyhexanoyl-[acyl-carrier protein] <=> trans-Hex-2-enoyl-[acp] + H2O (R04954, EC 4.2.1.59). Catalysed by 3-hydroxyacyl-[acyl-carrier-protein] dehydratase: fabZ.
8. trans-Hex-2-enoyl-[acp] <=> Hexanoyl-[acp]. Reaction R04955 or R04956.
9. Hexanoyl-[acp] + Malonyl-[acyl-carrier protein] => 3-Oxooctanoyl-[acp]. Hexanoyl-[acp] + Malonyl-[acyl-carrier protein] <=> 3-Oxooctanoyl-[acp] + CO2 + Acyl-carrier protein (R04957, EC 2.3.1.179). Catalysed by 3-oxoacyl-[acyl-carrier-protein] synthase II: fabF.
10. 3-Oxooctanoyl-[acp] <=> (3R)-3-Hydroxyoctanoyl-[acyl-carrier protein]. Reaction R04536.
11. (3R)-3-Hydroxyoctanoyl-[acyl-carrier protein] <=> trans-Oct-2-enoyl-[acp]. (3R)-3-Hydroxyoctanoyl-[acyl-carrier protein] <=> trans-Oct-2-enoyl-[acp] + H2O (R04537, EC 4.2.1.59). Catalysed by 3-hydroxyacyl-[acyl-carrier-protein] dehydratase: fabZ.
12. trans-Oct-2-enoyl-[acp] <=> Octanoyl-[acp]. Reaction R04958 or R04959.
13. Octanoyl-[acp] + Malonyl-[acyl-carrier protein] => 3-Oxodecanoyl-[acp]. Octanoyl-[acp] + Malonyl-[acyl-carrier protein] <=> 3-Oxodecanoyl-[acp] + CO2 + Acyl-carrier protein (R04960, EC 2.3.1.179). Catalysed by 3-oxoacyl-[acyl-carrier-protein] synthase II: fabF.
14. 3-Oxodecanoyl-[acp] <=> (3R)-3-Hydroxydecanoyl-[acyl-carrier protein]. Reaction R04534.
15. (3R)-3-Hydroxydecanoyl-[acyl-carrier protein] <=> trans-Dec-2-enoyl-[acp]. (3R)-3-Hydroxydecanoyl-[acyl-carrier protein] <=> trans-Dec-2-enoyl-[acp] + H2O (R04535, EC 4.2.1.59). Catalysed by 3-hydroxyacyl-[acyl-carrier-protein] dehydratase: fabZ.
16. trans-Dec-2-enoyl-[acp] <=> Decanoyl-[acp]. Reaction R04961 or R04962.
17. Decanoyl-[acp] + Malonyl-[acyl-carrier protein] => 3-Oxododecanoyl-[acp]. Decanoyl-[acp] + Malonyl-[acyl-carrier protein] <=> 3-Oxododecanoyl-[acp] + CO2 + Acyl-carrier protein (R04963, EC 2.3.1.179). Catalysed by 3-oxoacyl-[acyl-carrier-protein] synthase II: fabF.
18. 3-Oxododecanoyl-[acp] <=> (3R)-3-Hydroxydodecanoyl-[acyl-carrier protein]. Reaction R04964.
19. (3R)-3-Hydroxydodecanoyl-[acyl-carrier protein] <=> trans-Dodec-2-enoyl-[acp]. (3R)-3-Hydroxydodecanoyl-[acyl-carrier protein] <=> trans-Dodec-2-enoyl-[acp] + H2O (R04965, EC 4.2.1.59). Catalysed by 3-hydroxyacyl-[acyl-carrier-protein] dehydratase: fabZ.
20. trans-Dodec-2-enoyl-[acp] <=> Dodecanoyl-[acyl-carrier protein]. Reaction R04724 or R04725.
21. Dodecanoyl-[acyl-carrier protein] + Malonyl-[acyl-carrier protein] => 3-Oxotetradecanoyl-[acp]. Dodecanoyl-[acyl-carrier protein] + Malonyl-[acyl-carrier protein] <=> 3-Oxotetradecanoyl-[acp] + CO2 + Acyl-carrier protein (R04726, EC 2.3.1.179). Catalysed by 3-oxoacyl-[acyl-carrier-protein] synthase II: fabF.
22. 3-Oxotetradecanoyl-[acp] <=> (3R)-3-Hydroxytetradecanoyl-[acyl-carrier protein]. Reaction R04566.
23. (3R)-3-Hydroxytetradecanoyl-[acyl-carrier protein] <=> trans-Tetradec-2-enoyl-[acp]. (3R)-3-Hydroxytetradecanoyl-[acyl-carrier protein] <=> trans-Tetradec-2-enoyl-[acp] + H2O (R04568, EC 4.2.1.59). Catalysed by 3-hydroxyacyl-[acyl-carrier-protein] dehydratase: fabZ.
24. trans-Tetradec-2-enoyl-[acp] <=> Tetradecanoyl-[acp]. Reaction R04966 or R04967.
25. Tetradecanoyl-[acp] + Malonyl-[acyl-carrier protein] => 3-Oxohexadecanoyl-[acp]. Tetradecanoyl-[acp] + Malonyl-[acyl-carrier protein] <=> 3-Oxohexadecanoyl-[acp] + CO2 + Acyl-carrier protein (R04968, EC 2.3.1.179). Catalysed by 3-oxoacyl-[acyl-carrier-protein] synthase II: fabF.
26. 3-Oxohexadecanoyl-[acp] <=> (3R)-3-Hydroxypalmitoyl-[acyl-carrier protein]. Reaction R04543.
27. (3R)-3-Hydroxypalmitoyl-[acyl-carrier protein] <=> trans-Hexadec-2-enoyl-[acp]. (3R)-3-Hydroxypalmitoyl-[acyl-carrier protein] <=> trans-Hexadec-2-enoyl-[acp] + H2O (R04544, EC 4.2.1.59). Catalysed by 3-hydroxyacyl-[acyl-carrier-protein] dehydratase: fabZ.
28. trans-Hexadec-2-enoyl-[acp] <=> Hexadecanoyl-[acp]. Reaction R04969 or R04970.

Further reactions:
Acetyl-CoA <=> Malonyl-CoA. ATP + Acetyl-CoA + HCO3- <=> ADP + Orthophosphate + Malonyl-CoA (R00742, EC 6.4.1.2). Catalysed by acetyl-CoA carboxylase carboxyl transferase subunit beta: accD (RFF05_02115).
Acyl-[acyl-carrier protein] + Malonyl-[acyl-carrier protein] => 3-Oxoacyl-[acyl-carrier protein]. Acyl-[acyl-carrier protein] + Malonyl-[acyl-carrier protein] <=> 3-Oxoacyl-[acyl-carrier protein] + CO2 + Acyl-carrier protein (R02768, EC 2.3.1.179). Catalysed by 3-oxoacyl-[acyl-carrier-protein] synthase II: fabF.
(3R)-3-Hydroxyacyl-[acyl-carrier protein] <=> trans-2,3-Dehydroacyl-[acyl-carrier protein]. (3R)-3-Hydroxyacyl-[acyl-carrier protein] <=> trans-2,3-Dehydroacyl-[acyl-carrier protein] + H2O (R10208, EC 4.2.1.59). Catalysed by 3-hydroxyacyl-[acyl-carrier-protein] dehydratase: fabZ.
Hexadecanoyl-[acp] + Malonyl-[acyl-carrier protein] => 3-Oxostearoyl-[acp]. Hexadecanoyl-[acp] + Malonyl-[acyl-carrier protein] <=> 3-Oxostearoyl-[acp] + Acyl-carrier protein + CO2 (R07762, EC 2.3.1.179). Catalysed by 3-oxoacyl-[acyl-carrier-protein] synthase II: fabF.
(3R)-3-Hydroxyoctadecanoyl-[acyl-carrier protein] <=> (2E)-Octadecenoyl-[acp]. (3R)-3-Hydroxyoctadecanoyl-[acyl-carrier protein] <=> (2E)-Octadecenoyl-[acp] + H2O (R07764, EC 2.3.1.-, 4.2.1.-). Catalysed by 3-hydroxyacyl-[acyl-carrier-protein] dehydratase: fabZ.

Modules complete in this genome:
Fatty acid biosynthesis, elongation (M00083)
